Triacylglycerol biosynthesis in Knoellia remsis

Class: Glycerolipid metabolism. Proteins placed by automatic annotation (unreviewed entries).

Member: diacylglycerol O-acyltransferase (EC 2.3.1.20). Genes: BCF74_10610 (A0A2T0UTK9)
  an acyl-CoA + a 1,2-diacyl-sn-glycerol = a triacyl-sn-glycerol + CoA [RHEA:10868]
